Protein export - Neomoorella thermoacetica DSM 2955
KEGG pathway mthz03060
Organism: Neomoorella thermoacetica DSM 2955 (Prokaryotes > Bacteria > Clostridia > Neomoorella)
Derived from the reference map by orthology, which does not show that the pathway is active here.
Class: Genetic Information Processing > Folding, sorting and degradation

Genes
- secY (MOTHA_c25930): protein translocase subunit SecY [K03076]
- secE (MOTHA_c26270): protein translocase subunit SecE [K03073]
- MOTHA_c02840: preprotein translocase subunit SecG [K03075]
- secD (MOTHA_c17810): protein translocase subunit SecD [K03072]
- secF (MOTHA_c17800): protein-export membrane protein SecF [K03074]
- MOTHA_c17830: preprotein translocase subunit YajC [K03210]
- yidC (MOTHA_c26780): membrane protein insertase YidC [K03217]
- secA (MOTHA_c02410): protein translocase subunit SecA [K03070; EC 7.4.2.8]
- ffh (MOTHA_c10120): signal recognition particle protein [K03106; EC 3.6.5.4]
- ftsY (MOTHA_c10080): signal recognition particle receptor FtsY [K03110]
- tatAd (MOTHA_c13450): Sec-independent protein translocase protein TatAd [K03116]
- tatC (MOTHA_c13460): Sec-independent protein translocase protein TatC [K03118]
- sipT (MOTHA_c10180): signal peptidase I T [K03100; EC 3.4.21.89]
- lspA (MOTHA_c09090): lipoprotein signal peptidase [K03101; EC 3.4.23.36]
